One subsystem of EMBL GEMs Moorella mulderi DSM 14980, a genome-scale metabolic model of Moorella mulderi DSM 14980: 31 reactions and 27 genes.
The model file names no subsystems; reactions are grouped by the subsystem or pathway that their identifiers have in BiGG, VMH, KEGG or MetaCyc, so a group may be only a fragment of its pathway.

1. Acetylornithine deacetylase, EC 3.5.1.16
   N2-Acetyl-L-ornithine + H2O → Acetate + Ornithine  (cytosol)
   Genes: WP_062283674.1

2. Ornithine carbamoyltransferase, EC 2.1.3.3
   Carbamoyl phosphate + Ornithine ⇌ L-Citrulline + H+ + Phosphate  (cytosol)
   Genes: WP_062280412.1 or WP_062284273.1

3. Argininosuccinate synthase, EC 6.3.4.5
   L-Aspartate + ATP + L-Citrulline → AMP + N(omega)-(L-Arginino)succinate + H+ + Diphosphate  (cytosol)
   Genes: WP_062281402.1

4. Argininosuccinate lyase, EC 4.3.2.1
   N(omega)-(L-Arginino)succinate ⇌ L-Arginine + Fumarate  (cytosol)
   Genes: WP_062280410.1

5. Arginine decarboxylase, EC 4.1.1.19
   L-Arginine + H+ → Agmatine + CO2  (cytosol)
   Genes: WP_062280306.1

6. Agmatinase, EC 3.5.3.11
   Agmatine + H2O → Putrescine + Urea  (cytosol)
   Genes: WP_062285256.1

7. Putrescine Transaminase, EC 2.6.1.82
   2-Oxoglutarate + Putrescine → 4-Aminobutanal + L-Glutamate  (cytosol)
   Genes: WP_084785545.1

8. Aminobutyraldehyde dehydrogenase, EC 1.2.1.3
   4-Aminobutanal + H2O + Nicotinamide adenine dinucleotide → 4-Aminobutanoate + 2 H+ + Nicotinamide adenine dinucleotide - reduced  (cytosol)

9. 4-aminobutyrate transaminase, EC 2.6.1.19
   4-Aminobutanoate + 2-Oxoglutarate → L-Glutamate + Succinic semialdehyde  (cytosol)
   Genes: WP_084785462.1

10. N-acetylglutamate synthase, EC 2.3.1.1
   Acetyl-CoA + L-Glutamate → N-Acetyl-L-glutamate + Coenzyme A + H+  (cytosol)
   Genes: WP_062280422.1

11. Acetylglutamate kinase, EC 2.7.2.8
   N-Acetyl-L-glutamate + ATP → N-Acetyl-L-glutamyl 5-phosphate + ADP  (cytosol)
   Genes: WP_062280419.1

12. N-acetyl-g-glutamyl-phosphate reductase, EC 1.2.1.38
   N-Acetyl-L-glutamate 5-semialdehyde + Nicotinamide adenine dinucleotide phosphate + Phosphate ⇌ N-Acetyl-L-glutamyl 5-phosphate + H+ + Nicotinamide adenine dinucleotide phosphate - reduced  (cytosol)
   Genes: WP_062280424.1

13. Acetylornithine transaminase, EC 2.6.1.11
   N2-Acetyl-L-ornithine + 2-Oxoglutarate ⇌ N-Acetyl-L-glutamate 5-semialdehyde + L-Glutamate  (cytosol)
   Genes: WP_062280416.1

14. N-acetylornithine deacetylase
   N-Acetyl-L-glutamate 5-semialdehyde + H2O → Acetate + L-Glutamate 5-semialdehyde  (cytosol)
   Genes: WP_062283674.1

15. L-glutamate 5-semialdehyde dehydratase (spontaneous)
   L-Glutamate 5-semialdehyde → 1-Pyrroline-5-carboxylate + H+ + H2O  (cytosol)
   Genes: none (spontaneous)

16. Pyrroline-5-carboxylate reductase, EC 1.5.1.2
   1-Pyrroline-5-carboxylate + 2 H+ + Nicotinamide adenine dinucleotide phosphate - reduced → Nicotinamide adenine dinucleotide phosphate + L-Proline  (cytosol)
   Genes: WP_062281338.1 or WP_062282721.1

17. Pyrroline-5-carboxylate reductase(nadh), EC 1.5.99.8
   1-Pyrroline-5-carboxylate + 2 H+ + Nicotinamide adenine dinucleotide - reduced → Nicotinamide adenine dinucleotide + L-Proline  (cytosol)
   Genes: WP_062282721.1

18. Glutamate 5-kinase, EC 2.7.2.11
   ATP + L-Glutamate → ADP + L-Glutamate 5-phosphate  (cytosol)
   Genes: WP_062284469.1

19. Glutamate-5-semialdehyde dehydrogenase, EC 1.2.1.41
   L-Glutamate 5-phosphate + H+ + Nicotinamide adenine dinucleotide phosphate - reduced → L-Glutamate 5-semialdehyde + Nicotinamide adenine dinucleotide phosphate + Phosphate  (cytosol)
   Genes: WP_062284467.1

20. 2-keto-4-methylthiobutyrate transamination, EC 2.6.1.5, 2.6.1.57
   L-Glutamate + 2-keto-4-methylthiobutyrate → 2-Oxoglutarate + L-Methionine  (cytosol)
   Genes: WP_062282392.1

21. Ornithine transaminase, EC 2.6.1.13
   2-Oxoglutarate + Ornithine → L-Glutamate + L-Glutamate 5-semialdehyde  (cytosol)
   Genes: WP_084785545.1

22. Gamma-hydroxybutyrate dehydrogenase (NADH), EC 1.1.1.61
   H+ + Nicotinamide adenine dinucleotide - reduced + Succinic semialdehyde ⇌ Gamma-hydroxybutyrate + Nicotinamide adenine dinucleotide  (cytosol)
   Genes: WP_062284433.1

23. Succinate-semialdehyde dehydrogenase (NAD), EC 1.2.1.24
   H2O + Nicotinamide adenine dinucleotide + Succinic semialdehyde → 2 H+ + Nicotinamide adenine dinucleotide - reduced + Succinate  (cytosol)
   Genes: WP_062284522.1

24. Spermidine synthase, EC 2.5.1.16
   S-Adenosylmethioninamine + Putrescine → 5-Methylthioadenosine + H+ + Spermidine  (cytosol)
   Genes: WP_062285257.1

25. 5  methylthioadenosine phosphorylase, EC 2.4.2.28
   5-Methylthioadenosine + Phosphate → Adenine + 5-Methylthio-5-deoxy-D-ribose 1-phosphate  (cytosol)
   Genes: WP_062281646.1 or WP_062283149.1

26. 5-methylthioribose-1-phosphate isomerase, EC 5.3.1.23
   5-Methylthio-5-deoxy-D-ribose 1-phosphate ⇌ 5-Methylthio-5-deoxy-D-ribulose 1-phosphate  (cytosol)
   Genes: WP_062283152.1

27. 5-Methylthio-5-deoxy-D-ribulose 1-phosphate dehydratase, EC 4.2.1.109
   5-Methylthio-5-deoxy-D-ribulose 1-phosphate → H2O + 2,3-diketo-5-methylthio-1-phosphopentane  (cytosol)

28. 2,3-diketo-5-methylthio-1-phosphopentane degradation reaction
   H2O + O2 + 2,3-diketo-5-methylthio-1-phosphopentane → Formate + 2 H+ + Phosphate + 2-keto-4-methylthiobutyrate  (cytosol)

29. Ornithine Decarboxylase, EC 4.1.1.17
   H+ + Ornithine → CO2 + Putrescine  (cytosol)
   Genes: WP_062280306.1

30. Adenosylmethionine decarboxylase, EC 4.1.1.50
   S-Adenosyl-L-methionine + H+ → S-Adenosylmethioninamine + CO2  (cytosol)
   Genes: WP_054936805.1

31. Carbamoyl-phosphate synthase (glutamine-hydrolysing), EC 6.3.5.5
   2 ATP + L-Glutamine + H2O + Bicarbonate → 2 ADP + Carbamoyl phosphate + L-Glutamate + 2 H+ + Phosphate  (cytosol)
   Genes: WP_062282669.1 and WP_062282672.1

Subsystem: Arginine and proline metabolism